GDP-L-fucose biosynthesis via de novo pathway in Gemmiger formicilis

Class: Nucleotide-sugar biosynthesis. Proteins placed by automatic annotation (unreviewed entries).

Sub-pathway: GDP-L-fucose from GDP-alpha-D-mannose
Step 2 of 2: GDP-L-fucose synthase (EC 1.1.1.271). Genes: fcl (SAMN02745178_00688, A0A1T4WK44)
  GDP-beta-L-fucose + NADP(+) = GDP-4-dehydro-alpha-D-rhamnose + NADPH + H(+) [RHEA:18885]
